# Protein modification > phosphorylation > protein serine/threonine phosphatase superfamily > PPM/PP2C Mn/Mg-dependent phosphatase families

Organism: Oryza sativa ssp. japonica
Source: MapMan bin assignment (PLAZA 5.0)

Protein modification > phosphorylation > protein serine/threonine phosphatase superfamily > PPM/PP2C Mn/Mg-dependent phosphatase families > clade A phosphatase (8):
LOC4324182 LOC4324201 LOC4327465 LOC4332374 LOC4339454 LOC4339671 PP2C53 PP2C68

Protein modification > phosphorylation > protein serine/threonine phosphatase superfamily > PPM/PP2C Mn/Mg-dependent phosphatase families > clade J phosphatase (1):
- LOC4350799 (putative protein phosphatase 2C 76)

Protein modification > phosphorylation > protein serine/threonine phosphatase superfamily > PPM/PP2C Mn/Mg-dependent phosphatase families > clade B phosphatase (1):
- LOC4332509 (probable protein phosphatase 2C 32)

Protein modification > phosphorylation > protein serine/threonine phosphatase superfamily > PPM/PP2C Mn/Mg-dependent phosphatase families > clade C phosphatase (6):
LOC107276386, LOC4330377, LOC4332406, LOC4332941, LOC4334600, OsPP2C39

Protein modification > phosphorylation > protein serine/threonine phosphatase superfamily > PPM/PP2C Mn/Mg-dependent phosphatase families > clade D phosphatase (10):
- LOC4332004 (probable protein phosphatase 2C 29)
- LOC4342084 (probable protein phosphatase 2C 60)
- LOC4331548 (probable protein phosphatase 2C 28)
- LOC4349275 (probable protein phosphatase 2C 72)
- LOC4324311 (probable protein phosphatase 2C 38)
- LOC4342246 (probable protein phosphatase 2C 61)
- LOC4330350 (probable protein phosphatase 2C 25)
- LOC4352638 (probable protein phosphatase 2C 78)
- LOC4334191 (probable protein phosphatase 2C 34)
- LOC4334678 (Probable protein phosphatase 2C 36)

Protein modification > phosphorylation > protein serine/threonine phosphatase superfamily > PPM/PP2C Mn/Mg-dependent phosphatase families > clade E phosphatase (9):
- LOC4345947 (probable protein phosphatase 2C 66)
- LOC4328768 (probable protein phosphatase 2C 12)
- LOC4351280 (probable protein phosphatase 2C 73)
- LOC4343629 (probable protein phosphatase 2C 64)
- LOC9268201 (probable protein phosphatase 2C 75)
- OsPP2C38
- LOC4338531 (probable protein phosphatase 2C 48)
- LOC4329347 (probable protein phosphatase 2C 14)
- LOC4349568 (probable protein phosphatase 2C 73)

Protein modification > phosphorylation > protein serine/threonine phosphatase superfamily > PPM/PP2C Mn/Mg-dependent phosphatase families > clade F phosphatase (10):
LOC4341188, LOC4336940, LOC4341949, LOC4328306, LOC4337276, LOC4328913, LOC4343331, LOC4341187, LOC4336006, LOC4339763

Protein modification > phosphorylation > protein serine/threonine phosphatase superfamily > PPM/PP2C Mn/Mg-dependent phosphatase families > clade G phosphatase (DBP) (5):
- LOC4337723 (probable protein phosphatase 2C 47)
- LOC4341433 (probable protein phosphatase 2C 57)
- LOC4340303 (probable protein phosphatase 2C 54)
- LOC4326717 (probable protein phosphatase 2C 2)
- LOC4331028 (probable protein phosphatase 2C 27)

Protein modification > phosphorylation > protein serine/threonine phosphatase superfamily > PPM/PP2C Mn/Mg-dependent phosphatase families > clade H phosphatase (6):
LOC107275976 LOC4329716 LOC4332577 LOC4335989 LOC4344366 LOC4347278

Protein modification > phosphorylation > protein serine/threonine phosphatase superfamily > PPM/PP2C Mn/Mg-dependent phosphatase families > clade I phosphatase (3):
LOC4328505, LOC4347831, LOC4341693

Identifier: 18.4.25.2
Parent bin: Protein modification > phosphorylation > protein serine/threonine phosphatase superfamily
Child terms with annotated genes: Protein modification > phosphorylation > protein serine/threonine phosphatase superfamily > PPM/PP2C Mn/Mg-dependent phosphatase families > clade A phosphatase (8); Protein modification > phosphorylation > protein serine/threonine phosphatase superfamily > PPM/PP2C Mn/Mg-dependent phosphatase families > clade J phosphatase (1); Protein modification > phosphorylation > protein serine/threonine phosphatase superfamily > PPM/PP2C Mn/Mg-dependent phosphatase families > clade B phosphatase (1); Protein modification > phosphorylation > protein serine/threonine phosphatase superfamily > PPM/PP2C Mn/Mg-dependent phosphatase families > clade C phosphatase (6); Protein modification > phosphorylation > protein serine/threonine phosphatase superfamily > PPM/PP2C Mn/Mg-dependent phosphatase families > clade D phosphatase (10); Protein modification > phosphorylation > protein serine/threonine phosphatase superfamily > PPM/PP2C Mn/Mg-dependent phosphatase families > clade E phosphatase (9); Protein modification > phosphorylation > protein serine/threonine phosphatase superfamily > PPM/PP2C Mn/Mg-dependent phosphatase families > clade F phosphatase (10); Protein modification > phosphorylation > protein serine/threonine phosphatase superfamily > PPM/PP2C Mn/Mg-dependent phosphatase families > clade G phosphatase (DBP) (5); Protein modification > phosphorylation > protein serine/threonine phosphatase superfamily > PPM/PP2C Mn/Mg-dependent phosphatase families > clade H phosphatase (6); Protein modification > phosphorylation > protein serine/threonine phosphatase superfamily > PPM/PP2C Mn/Mg-dependent phosphatase families > clade I phosphatase (3)
